A KEGG organism pathway
Organism: Corynebacterium gottingense (Prokaryotes > Bacteria > Actinomycetota > Corynebacterium)
Derived from the reference map by orthology, which does not show that the pathway is active here.
Only part of this genome's gene assignments is listed here.

Reaction sequence 1
1) Pimeloyl-[acyl-carrier protein] => 8-Amino-7-oxononanoate. Pimeloyl-[acyl-carrier protein] + L-Alanine <=> 8-Amino-7-oxononanoate + Acyl-carrier protein + CO2 (R10124, EC 2.3.1.47). Catalysed by 8-amino-7-oxononanoate synthase: bioF (CGOTT_09255).
2) New starting compound: Pimeloyl-CoA => 8-Amino-7-oxononanoate. Pimeloyl-CoA + L-Alanine <=> 8-Amino-7-oxononanoate + CoA + CO2 (R03210, EC 2.3.1.47). Catalysed by 8-amino-7-oxononanoate synthase: bioF.
3) 8-Amino-7-oxononanoate => 7,8-Diaminononanoate. S-Adenosyl-L-methionine + 8-Amino-7-oxononanoate <=> S-Adenosyl-4-methylthio-2-oxobutanoate + 7,8-Diaminononanoate (R03231, EC 2.6.1.62). Catalysed by adenosylmethionine---8-amino-7-oxononanoate aminotransferase: bioA (CGOTT_09265).
4) 7,8-Diaminononanoate => Dethiobiotin. ATP + 7,8-Diaminononanoate + CO2 <=> ADP + Orthophosphate + Dethiobiotin (R03182, EC 6.3.3.3). Catalysed by dethiobiotin synthetase: bioD (CGOTT_09270).
5) Dethiobiotin => Biotin. Dethiobiotin + Sulfur donor + 2 S-Adenosyl-L-methionine + 2 e- + 2 H+ <=> Biotin + 2 L-Methionine + 2 5'-Deoxyadenosine (R01078, EC 2.8.1.6). Catalysed by biotin synthase: bioB (CGOTT_02350).

Further reactions
- Pimelate => Pimeloyl-CoA. ATP + Pimelate + CoA <=> AMP + Diphosphate + Pimeloyl-CoA (R03209, EC 6.2.1.14). Catalysed by 6-carboxyhexanoate--CoA ligase: bioW (CGOTT_09260).
- 8-Amino-7-(carboxyamino)nonanoate => Dethiobiotin. 8-Amino-7-(carboxyamino)nonanoate + ATP <=> Dethiobiotin + ADP + Orthophosphate (R12934, EC 6.3.3.3). Catalysed by dethiobiotin synthetase: bioD.
- Biotin => Biotinyl-5'-AMP. ATP + Biotin <=> Diphosphate + Biotinyl-5'-AMP (R01074, EC 6.3.4.15). Catalysed by BirA family transcriptional regulator, biotin operon repressor / biotin---[acetyl-CoA-carboxylase] ligase: birA (CGOTT_02675).
- Biotinyl-5'-AMP => Holo-[carboxylase]. Biotinyl-5'-AMP + Apo-[carboxylase] <=> AMP + Holo-[carboxylase] (R05145, EC 6.3.4.15). Catalysed by BirA family transcriptional regulator, biotin operon repressor / biotin---[acetyl-CoA-carboxylase] ligase: birA.

The pathway described above: Biotin metabolism - Corynebacterium gottingense
KEGG pathway cgoi00780
Class: Metabolism > Metabolism of cofactors and vitamins

Biotin (vitamin H or vitamin B7) is the essential cofactor of biotin-dependent carboxylases, such as pyruvate carboxylase and acetyl-CoA carboxylase. Mammals cannot synthesize biotin, while in bacteria, fungi, and plants it is synthesized from pimelate thioester through different pathways. In E. coli and many organisms, pimelate thioester is derived from malonyl-ACP. The pathway starts with the methylation to malonyl-ACP methyl ester, followed by the fatty acid chain elongation cycle to form pimeloyl-ACP methyl ester, which is then demethylated to form pimeloyl-ACP. Pimeloyl-ACP is converted to biotin through the final four steps in the biotin bicyclic ring assembly, which are conserved among biotin-producing organisms. In B. subtilis, biotin is derived from pimeloyl-ACP formed by oxidative cleavage of long-chain acyl-ACPs. Some bacteria synthesize biotin from pimeloyl-CoA derived from pimelate. Biotin is covalently attached to biotin-dependent carboxylase by biotin protein ligase, also known as holocarboxylase synthase in mammals, to form an active holocarboxylase. After degradation of the biotinylated carboxylase into biocytin, it is further degraded by biotinidase to release free biotin, which is recycled in holocarboxylase synthesis. Biotin is catabolized by beta-oxidation of the valeric acid side chain or oxidation of sulfur in the heterocyclic ring.

Modules complete in this genome
- Biotin biosynthesis, pimeloyl-ACP/CoA => biotin (M00123)
- Biotin biosynthesis, BioW pathway, pimelate => pimeloyl-CoA => biotin (M00577)
